# Protein biosynthesis > organelle machinery > plastidial ribosome > large ribosomal subunit proteome > component psRPL33

Organism: Brassica napus
Source: MapMan bin assignment (PLAZA 5.0)

Genes assigned to this bin (6):
A06p23130, BNapus_Darmor_BZH_scaffold_253p00240, BNapus_Darmor_BZH_scaffold_287p00180, C02p43570, C06p22970, C06p23020

Identifier: 17.7.2.1.28
Parent bin: Protein biosynthesis > organelle machinery > plastidial ribosome > large ribosomal subunit proteome
